A KEGG organism pathway
Organism: Serinicoccus hydrothermalis (Prokaryotes > Bacteria > Actinomycetota > Serinicoccus)
Derived from the reference map by orthology, which does not show that the pathway is active here.

[Reactions]
- Malonyl-[acp] methyl ester => 3-Ketoglutaryl-[acp] methyl ester. Malonyl-[acp] methyl ester + Malonyl-[acyl-carrier protein] <=> 3-Ketoglutaryl-[acp] methyl ester + CO2 + Acyl-carrier protein (R10115, EC 2.3.1.179). Catalysed by 3-oxoacyl-[acyl-carrier-protein] synthase II: SGUI_0113.
- 3-Ketoglutaryl-[acp] methyl ester => 3-Hydroxyglutaryl-[acp] methyl ester. 3-Ketoglutaryl-[acp] methyl ester + NADPH + H+ <=> 3-Hydroxyglutaryl-[acp] methyl ester + NADP+ (R10116, EC 1.1.1.100). Catalysed by 3-oxoacyl-[acyl-carrier protein] reductase: SGUI_0278, SGUI_1637, SGUI_1856, SGUI_2677, SGUI_2852.
- Glutaryl-[acp] methyl ester => 3-Ketopimeloyl-[acp] methyl ester. Glutaryl-[acp] methyl ester + Malonyl-[acyl-carrier protein] <=> 3-Ketopimeloyl-[acp] methyl ester + CO2 + Acyl-carrier protein (R10119, EC 2.3.1.179). Catalysed by 3-oxoacyl-[acyl-carrier-protein] synthase II: SGUI_0113.
- 3-Ketopimeloyl-[acp] methyl ester => 3-Hydroxypimeloyl-[acp] methyl ester. 3-Ketopimeloyl-[acp] methyl ester + NADPH + H+ <=> 3-Hydroxypimeloyl-[acp] methyl ester + NADP+ (R10120, EC 1.1.1.100). Catalysed by 3-oxoacyl-[acyl-carrier protein] reductase: SGUI_0278, SGUI_1637, SGUI_1856, SGUI_2677, SGUI_2852.
- Biotin => Biotinyl-5'-AMP. ATP + Biotin <=> Diphosphate + Biotinyl-5'-AMP (R01074, EC 6.3.4.15). Catalysed by BirA family transcriptional regulator, biotin operon repressor / biotin---[acetyl-CoA-carboxylase] ligase: SGUI_1049.
- Biotinyl-5'-AMP => Holo-[carboxylase]. Biotinyl-5'-AMP + Apo-[carboxylase] <=> AMP + Holo-[carboxylase] (R05145, EC 6.3.4.15). Catalysed by BirA family transcriptional regulator, biotin operon repressor / biotin---[acetyl-CoA-carboxylase] ligase: SGUI_1049.

The pathway described above: Biotin metabolism - Serinicoccus hydrothermalis
KEGG pathway serj00780
Class: Metabolism > Metabolism of cofactors and vitamins
